# Pseudomonas sp. NA13

Carbohydrate-active enzymes of this genome, by CAZy family (locus or protein name [GenBank protein]).
Taxonomy ID: 3103143
Lineage: cellular organisms; Bacteria; Pseudomonadati; Pseudomonadota; Gammaproteobacteria; Pseudomonadales; Pseudomonadaceae; Pseudomonas; unclassified Pseudomonas
Glycoside Hydrolases (GH) in 4 proteins; GlycosylTransferases (GT) in 15 proteins; Polysaccharide Lyases (PL) in 2 proteins; Carbohydrate-Binding Modules (CBM) in 1 proteins

GH3 (1): THH46_09985 (NagZ) [WVV49421.1]
GH19 (1): THH46_06395 [WVV48594.1]
GH23 (1): THH46_25450 (MltF) [WVV47615.1]
GH73 (1): THH46_12250 (fragment) [WVV49064.1]
GT1 (2): THH46_17505 (fragment) [WVV49497.1]; THH46_17500 (fragment) [WVV46972.1]
GT2 (7): THH46_09035 (fragment) [WVV48794.1]; THH46_08915 [WVV48781.1]; THH46_25660 (Alg8) [WVV49552.1]; THH46_15620 [WVV49339.1]; THH46_02220 (MdoH) [WVV48243.1]; THH46_09040 (fragment) [WVV48795.1]; THH46_21265 [WVV47288.1]
GT4 (4): THH46_02810 [WVV48295.1]; THH46_31670 [WVV48069.1]; THH46_31680 (fragment) [WVV48070.1]; THH46_21250 [WVV49520.1]
GT35 (1): THH46_02070 [WVV48234.1]
GT41 (1): THH46_12010 (fragment) [WVV49028.1]
PL7 (2): THH46_29315 [WVV47879.1]; THH46_20020 [WVV47179.1]
CBM50 (1): THH46_06165 [WVV48573.1]